Organism: Sodalis ligni. Proteins placed by automatic annotation (unreviewed entries).

Sub-pathway: (4-hydroxyphenyl)pyruvate from prephenate (NAD(+) route)
Step 1 of 1: prephenate dehydrogenase (EC 1.3.1.12); chorismate mutase (EC 5.4.99.5). Genes: EZJ58_4931 (A0A4R1NPK7)
  prephenate + NAD(+) = 3-(4-hydroxyphenyl)pyruvate + CO2 + NADH [RHEA:13869]
  chorismate = prephenate [RHEA:13897]

Pathway: L-tyrosine biosynthesis (amino-acid biosynthesis) in Sodalis ligni.
